Organism: Capsella rubella
Source: PlantRegMap (part 2 of 2)
Method: promoter motif matches that lie in conserved elements or pass the FunTFBS conservation filter

Targets with a motif in a conserved element, continued:
Carubv10010222m.g, Carubv10010232m.g, Carubv10010297m.g, Carubv10010304m.g, Carubv10010331m.g, Carubv10010339m.g, Carubv10010349m.g, Carubv10010351m.g, Carubv10010366m.g, Carubv10010378m.g, Carubv10010380m.g, Carubv10010389m.g, Carubv10010421m.g, Carubv10010523m.g, Carubv10010564m.g, Carubv10010589m.g, Carubv10010597m.g, Carubv10010647m.g, Carubv10010750m.g, Carubv10010764m.g, Carubv10010811m.g, Carubv10010850m.g, Carubv10010893m.g, Carubv10010937m.g, Carubv10010948m.g,
Carubv10010950m.g, Carubv10010952m.g, Carubv10010971m.g, Carubv10011002m.g, Carubv10011014m.g, Carubv10011024m.g, Carubv10011025m.g, Carubv10011035m.g, Carubv10011044m.g, Carubv10011052m.g, Carubv10011053m.g, Carubv10011056m.g, Carubv10011058m.g, Carubv10011121m.g, Carubv10011125m.g, Carubv10011195m.g, Carubv10011205m.g, Carubv10011206m.g, Carubv10011256m.g, Carubv10011360m.g, Carubv10011408m.g, Carubv10011417m.g, Carubv10011423m.g, Carubv10011435m.g, Carubv10011449m.g,
Carubv10011462m.g, Carubv10011468m.g, Carubv10011477m.g, Carubv10011482m.g, Carubv10011483m.g, Carubv10011538m.g, Carubv10011609m.g, Carubv10011615m.g, Carubv10011640m.g, Carubv10011666m.g, Carubv10011672m.g, Carubv10011719m.g, Carubv10011729m.g, Carubv10011771m.g, Carubv10011781m.g, Carubv10011796m.g, Carubv10011816m.g, Carubv10011823m.g, Carubv10011828m.g, Carubv10011835m.g, Carubv10011849m.g, Carubv10011870m.g, Carubv10011874m.g, Carubv10011901m.g, Carubv10011926m.g,
Carubv10011939m.g, Carubv10011959m.g, Carubv10011960m.g, Carubv10011961m.g, Carubv10011975m.g, Carubv10011986m.g, Carubv10011993m.g, Carubv10011995m.g, Carubv10012006m.g, Carubv10012007m.g, Carubv10012008m.g, Carubv10012022m.g, Carubv10012042m.g, Carubv10012057m.g, Carubv10012083m.g, Carubv10012111m.g, Carubv10012159m.g, Carubv10012165m.g, Carubv10012207m.g, Carubv10012213m.g, Carubv10012218m.g, Carubv10012223m.g, Carubv10012246m.g, Carubv10012258m.g, Carubv10012263m.g,
Carubv10012275m.g, Carubv10012312m.g, Carubv10012315m.g, Carubv10012330m.g, Carubv10012334m.g, Carubv10012343m.g, Carubv10012349m.g, Carubv10012351m.g, Carubv10012358m.g, Carubv10012365m.g, Carubv10012376m.g, Carubv10012377m.g, Carubv10012387m.g, Carubv10012389m.g, Carubv10012447m.g, Carubv10012464m.g, Carubv10012470m.g, Carubv10012494m.g, Carubv10012506m.g, Carubv10012520m.g, Carubv10012545m.g, Carubv10012555m.g, Carubv10012556m.g, Carubv10012558m.g, Carubv10012563m.g,
Carubv10012564m.g, Carubv10012587m.g, Carubv10012598m.g, Carubv10012602m.g, Carubv10012606m.g, Carubv10012611m.g, Carubv10012617m.g, Carubv10012622m.g, Carubv10012625m.g, Carubv10012635m.g, Carubv10012642m.g, Carubv10012654m.g, Carubv10012660m.g, Carubv10012664m.g, Carubv10012753m.g, Carubv10012760m.g, Carubv10012765m.g, Carubv10012836m.g, Carubv10012856m.g, Carubv10012910m.g, Carubv10012916m.g, Carubv10012922m.g, Carubv10012929m.g, Carubv10012947m.g, Carubv10012982m.g,
Carubv10013035m.g, Carubv10013066m.g, Carubv10013082m.g, Carubv10013102m.g, Carubv10013123m.g, Carubv10013138m.g, Carubv10013156m.g, Carubv10013163m.g, Carubv10013182m.g, Carubv10013192m.g, Carubv10013210m.g, Carubv10013217m.g, Carubv10013222m.g, Carubv10013230m.g, Carubv10013233m.g, Carubv10013259m.g, Carubv10013312m.g, Carubv10013404m.g, Carubv10013405m.g, Carubv10013421m.g, Carubv10013431m.g, Carubv10013443m.g, Carubv10013465m.g, Carubv10013599m.g, Carubv10013619m.g,
Carubv10013674m.g, Carubv10013691m.g, Carubv10013704m.g, Carubv10013711m.g, Carubv10013732m.g, Carubv10013765m.g, Carubv10013774m.g, Carubv10013780m.g, Carubv10013792m.g, Carubv10013852m.g, Carubv10013856m.g, Carubv10013894m.g, Carubv10013897m.g, Carubv10013899m.g, Carubv10013913m.g, Carubv10013969m.g, Carubv10014007m.g, Carubv10014015m.g, Carubv10014023m.g, Carubv10014025m.g, Carubv10014157m.g, Carubv10014187m.g, Carubv10014193m.g, Carubv10014219m.g, Carubv10014227m.g,
Carubv10014233m.g, Carubv10014258m.g, Carubv10014274m.g, Carubv10014290m.g, Carubv10014320m.g, Carubv10014328m.g, Carubv10014334m.g, Carubv10014393m.g, Carubv10014425m.g, Carubv10014538m.g, Carubv10014571m.g, Carubv10014589m.g, Carubv10014591m.g, Carubv10014595m.g, Carubv10014628m.g, Carubv10014658m.g, Carubv10014664m.g, Carubv10014716m.g, Carubv10014724m.g, Carubv10014729m.g, Carubv10014751m.g, Carubv10014759m.g, Carubv10014772m.g, Carubv10014777m.g, Carubv10014812m.g,
Carubv10014820m.g, Carubv10014863m.g, Carubv10014900m.g, Carubv10014909m.g, Carubv10014915m.g, Carubv10014923m.g, Carubv10014932m.g, Carubv10014943m.g, Carubv10014951m.g, Carubv10014970m.g, Carubv10014981m.g, Carubv10015013m.g, Carubv10015047m.g, Carubv10015052m.g, Carubv10015056m.g, Carubv10015076m.g, Carubv10015081m.g, Carubv10015102m.g, Carubv10015134m.g, Carubv10015136m.g, Carubv10015149m.g, Carubv10015176m.g, Carubv10015191m.g, Carubv10015199m.g, Carubv10015224m.g,
Carubv10015256m.g, Carubv10015280m.g, Carubv10015283m.g, Carubv10015319m.g, Carubv10015320m.g, Carubv10015321m.g, Carubv10015330m.g, Carubv10015331m.g, Carubv10015369m.g, Carubv10015381m.g, Carubv10015407m.g, Carubv10015429m.g, Carubv10015448m.g, Carubv10015450m.g, Carubv10015456m.g, Carubv10015463m.g, Carubv10015465m.g, Carubv10015517m.g, Carubv10015521m.g, Carubv10015528m.g, Carubv10015574m.g, Carubv10015591m.g, Carubv10015606m.g, Carubv10015636m.g, Carubv10015646m.g,
Carubv10015693m.g, Carubv10015703m.g, Carubv10015710m.g, Carubv10015711m.g, Carubv10015721m.g, Carubv10015738m.g, Carubv10015745m.g, Carubv10015749m.g, Carubv10015756m.g, Carubv10015833m.g, Carubv10015837m.g, Carubv10015842m.g, Carubv10015845m.g, Carubv10015854m.g, Carubv10015855m.g, Carubv10015874m.g, Carubv10015922m.g, Carubv10015955m.g, Carubv10015965m.g, Carubv10015971m.g, Carubv10015998m.g, Carubv10016013m.g, Carubv10016018m.g, Carubv10016030m.g, Carubv10016059m.g,
Carubv10016067m.g, Carubv10016072m.g, Carubv10016091m.g, Carubv10016093m.g, Carubv10016096m.g, Carubv10016097m.g, Carubv10016134m.g, Carubv10016139m.g, Carubv10016145m.g, Carubv10016177m.g, Carubv10016181m.g, Carubv10016186m.g, Carubv10016228m.g, Carubv10016239m.g, Carubv10016242m.g, Carubv10016246m.g, Carubv10016258m.g, Carubv10016260m.g, Carubv10016268m.g, Carubv10016277m.g, Carubv10016280m.g, Carubv10016289m.g, Carubv10016327m.g, Carubv10016336m.g, Carubv10016359m.g,
Carubv10016444m.g, Carubv10016453m.g, Carubv10016472m.g, Carubv10016476m.g, Carubv10016479m.g, Carubv10016535m.g, Carubv10016589m.g, Carubv10016632m.g, Carubv10016679m.g, Carubv10016682m.g, Carubv10016683m.g, Carubv10016700m.g, Carubv10016706m.g, Carubv10016731m.g, Carubv10016752m.g, Carubv10016753m.g, Carubv10016768m.g, Carubv10016806m.g, Carubv10016818m.g, Carubv10016832m.g, Carubv10016854m.g, Carubv10016858m.g, Carubv10016908m.g, Carubv10016941m.g, Carubv10016975m.g,
Carubv10016991m.g, Carubv10017007m.g, Carubv10017095m.g, Carubv10017109m.g, Carubv10017181m.g, Carubv10017228m.g, Carubv10017290m.g, Carubv10017306m.g, Carubv10017325m.g, Carubv10017360m.g, Carubv10017372m.g, Carubv10017425m.g, Carubv10017433m.g, Carubv10017440m.g, Carubv10017463m.g, Carubv10017471m.g, Carubv10017474m.g, Carubv10017476m.g, Carubv10017507m.g, Carubv10017530m.g, Carubv10017542m.g, Carubv10017554m.g, Carubv10017555m.g, Carubv10017573m.g, Carubv10017620m.g,
Carubv10017641m.g, Carubv10017646m.g, Carubv10017647m.g, Carubv10017659m.g, Carubv10017688m.g, Carubv10017692m.g, Carubv10017710m.g, Carubv10017720m.g, Carubv10017755m.g, Carubv10017920m.g, Carubv10017947m.g, Carubv10017960m.g, Carubv10017966m.g, Carubv10017991m.g, Carubv10018002m.g, Carubv10018004m.g, Carubv10018034m.g, Carubv10018098m.g, Carubv10018118m.g, Carubv10018151m.g, Carubv10018159m.g, Carubv10018183m.g, Carubv10018187m.g, Carubv10018200m.g, Carubv10018224m.g,
Carubv10018234m.g, Carubv10018245m.g, Carubv10018269m.g, Carubv10018275m.g, Carubv10018305m.g, Carubv10018310m.g, Carubv10018420m.g, Carubv10018436m.g, Carubv10018451m.g, Carubv10018465m.g, Carubv10018473m.g, Carubv10018474m.g, Carubv10018486m.g, Carubv10018492m.g, Carubv10018505m.g, Carubv10018534m.g, Carubv10018575m.g, Carubv10018596m.g, Carubv10018597m.g, Carubv10018600m.g, Carubv10018612m.g, Carubv10018671m.g, Carubv10018688m.g, Carubv10018699m.g, Carubv10018719m.g,
Carubv10018752m.g, Carubv10018754m.g, Carubv10018757m.g, Carubv10018784m.g, Carubv10018785m.g, Carubv10018794m.g, Carubv10018821m.g, Carubv10018827m.g, Carubv10018837m.g, Carubv10018867m.g, Carubv10018869m.g, Carubv10018879m.g, Carubv10018888m.g, Carubv10018899m.g, Carubv10018919m.g, Carubv10018936m.g, Carubv10018972m.g, Carubv10018990m.g, Carubv10019047m.g, Carubv10019062m.g, Carubv10019080m.g, Carubv10019083m.g, Carubv10019088m.g, Carubv10019104m.g, Carubv10019217m.g,
Carubv10019228m.g, Carubv10019232m.g, Carubv10019245m.g, Carubv10019267m.g, Carubv10019272m.g, Carubv10019312m.g, Carubv10019357m.g, Carubv10019364m.g, Carubv10019408m.g, Carubv10019419m.g, Carubv10019455m.g, Carubv10019476m.g, Carubv10019490m.g, Carubv10019538m.g, Carubv10019578m.g, Carubv10019591m.g, Carubv10019601m.g, Carubv10019612m.g, Carubv10019636m.g, Carubv10019674m.g, Carubv10019690m.g, Carubv10019799m.g, Carubv10019806m.g, Carubv10019817m.g, Carubv10019855m.g,
Carubv10019868m.g, Carubv10019928m.g, Carubv10019936m.g, Carubv10019957m.g, Carubv10019991m.g, Carubv10020002m.g, Carubv10020012m.g, Carubv10020093m.g, Carubv10020105m.g, Carubv10020138m.g, Carubv10020190m.g, Carubv10020193m.g, Carubv10020204m.g, Carubv10020209m.g, Carubv10020222m.g, Carubv10020251m.g, Carubv10020268m.g, Carubv10020327m.g, Carubv10020360m.g, Carubv10020402m.g, Carubv10020436m.g, Carubv10020445m.g, Carubv10020483m.g, Carubv10020490m.g, Carubv10020553m.g,
Carubv10020556m.g, Carubv10020570m.g, Carubv10020596m.g, Carubv10020606m.g, Carubv10020628m.g, Carubv10020646m.g, Carubv10020656m.g, Carubv10020670m.g, Carubv10020674m.g, Carubv10020723m.g, Carubv10020730m.g, Carubv10020793m.g, Carubv10020816m.g, Carubv10020821m.g, Carubv10020830m.g, Carubv10020853m.g, Carubv10020861m.g, Carubv10020869m.g, Carubv10020891m.g, Carubv10020892m.g, Carubv10020945m.g, Carubv10020948m.g, Carubv10020950m.g, Carubv10020964m.g, Carubv10020995m.g,
Carubv10021022m.g, Carubv10021058m.g, Carubv10021069m.g, Carubv10021149m.g, Carubv10021177m.g, Carubv10021238m.g, Carubv10021246m.g, Carubv10021264m.g, Carubv10021279m.g, Carubv10021293m.g, Carubv10021374m.g, Carubv10021388m.g, Carubv10021410m.g, Carubv10021435m.g, Carubv10021437m.g, Carubv10021490m.g, Carubv10021515m.g, Carubv10021516m.g, Carubv10021561m.g, Carubv10021593m.g, Carubv10021603m.g, Carubv10021625m.g, Carubv10021638m.g, Carubv10021643m.g, Carubv10021664m.g,
Carubv10021669m.g, Carubv10021727m.g, Carubv10021734m.g, Carubv10021768m.g, Carubv10021823m.g, Carubv10021841m.g, Carubv10021849m.g, Carubv10021852m.g, Carubv10021904m.g, Carubv10021918m.g, Carubv10021919m.g, Carubv10021932m.g, Carubv10021938m.g, Carubv10021954m.g, Carubv10021956m.g, Carubv10021981m.g, Carubv10021987m.g, Carubv10022007m.g, Carubv10022037m.g, Carubv10022088m.g, Carubv10022110m.g, Carubv10022126m.g, Carubv10022135m.g, Carubv10022168m.g, Carubv10022180m.g,
Carubv10022184m.g, Carubv10022206m.g, Carubv10022207m.g, Carubv10022219m.g, Carubv10022221m.g, Carubv10022225m.g, Carubv10022227m.g, Carubv10022246m.g, Carubv10022259m.g, Carubv10022292m.g, Carubv10022300m.g, Carubv10022328m.g, Carubv10022330m.g, Carubv10022346m.g, Carubv10022362m.g, Carubv10022381m.g, Carubv10022399m.g, Carubv10022420m.g, Carubv10022422m.g, Carubv10022503m.g, Carubv10022530m.g, Carubv10022545m.g, Carubv10022548m.g, Carubv10022552m.g, Carubv10022556m.g,
Carubv10022560m.g, Carubv10022574m.g, Carubv10022575m.g, Carubv10022579m.g, Carubv10022636m.g, Carubv10022653m.g, Carubv10022685m.g, Carubv10022767m.g, Carubv10022790m.g, Carubv10022799m.g, Carubv10022801m.g, Carubv10022866m.g, Carubv10022887m.g, Carubv10022925m.g, Carubv10022955m.g, Carubv10022970m.g, Carubv10022979m.g, Carubv10022995m.g, Carubv10023015m.g, Carubv10023022m.g, Carubv10023047m.g, Carubv10023080m.g, Carubv10023112m.g, Carubv10023180m.g, Carubv10023238m.g,
Carubv10023260m.g, Carubv10023315m.g, Carubv10023316m.g, Carubv10023336m.g, Carubv10023348m.g, Carubv10023380m.g, Carubv10023386m.g, Carubv10023410m.g, Carubv10023426m.g, Carubv10023522m.g, Carubv10023537m.g, Carubv10023551m.g, Carubv10023588m.g, Carubv10023663m.g, Carubv10023671m.g, Carubv10023683m.g, Carubv10023796m.g, Carubv10023856m.g, Carubv10023864m.g, Carubv10023901m.g, Carubv10023918m.g, Carubv10023923m.g, Carubv10023978m.g, Carubv10023982m.g, Carubv10023999m.g,
Carubv10024032m.g, Carubv10024041m.g, Carubv10024059m.g, Carubv10024060m.g, Carubv10024076m.g, Carubv10024101m.g, Carubv10024103m.g, Carubv10024107m.g, Carubv10024155m.g, Carubv10024202m.g, Carubv10024211m.g, Carubv10024240m.g, Carubv10024243m.g, Carubv10024274m.g, Carubv10024280m.g, Carubv10024325m.g, Carubv10024379m.g, Carubv10024381m.g, Carubv10024393m.g, Carubv10024440m.g, Carubv10024442m.g, Carubv10024484m.g, Carubv10024491m.g, Carubv10024513m.g, Carubv10024523m.g,
Carubv10024584m.g, Carubv10024628m.g, Carubv10024658m.g, Carubv10024682m.g, Carubv10024686m.g, Carubv10024687m.g, Carubv10024689m.g, Carubv10024692m.g, Carubv10024696m.g, Carubv10024707m.g, Carubv10024709m.g, Carubv10024760m.g, Carubv10024765m.g, Carubv10024783m.g, Carubv10024820m.g, Carubv10024844m.g, Carubv10024856m.g, Carubv10024876m.g, Carubv10024892m.g, Carubv10024915m.g, Carubv10024983m.g, Carubv10025050m.g, Carubv10025092m.g, Carubv10025099m.g, Carubv10025130m.g,
Carubv10025159m.g, Carubv10025161m.g, Carubv10025171m.g, Carubv10025200m.g, Carubv10025220m.g, Carubv10025223m.g, Carubv10025225m.g, Carubv10025236m.g, Carubv10025262m.g, Carubv10025278m.g, Carubv10025313m.g, Carubv10025350m.g, Carubv10025375m.g, Carubv10025424m.g, Carubv10025445m.g, Carubv10025452m.g, Carubv10025461m.g, Carubv10025464m.g, Carubv10025467m.g, Carubv10025478m.g, Carubv10025482m.g, Carubv10025485m.g, Carubv10025494m.g, Carubv10025496m.g, Carubv10025510m.g,
Carubv10025530m.g, Carubv10025557m.g, Carubv10025576m.g, Carubv10025581m.g, Carubv10025588m.g, Carubv10025602m.g, Carubv10025652m.g, Carubv10025654m.g, Carubv10025670m.g, Carubv10025695m.g, Carubv10025703m.g, Carubv10025724m.g, Carubv10025734m.g, Carubv10025751m.g, Carubv10025754m.g, Carubv10025840m.g, Carubv10025841m.g, Carubv10025853m.g, Carubv10025925m.g, Carubv10025932m.g, Carubv10025965m.g, Carubv10025975m.g, Carubv10026025m.g, Carubv10026030m.g, Carubv10026036m.g,
Carubv10026041m.g, Carubv10026064m.g, Carubv10026096m.g, Carubv10026100m.g, Carubv10026105m.g, Carubv10026106m.g, Carubv10026153m.g, Carubv10026160m.g, Carubv10026168m.g, Carubv10026211m.g, Carubv10026229m.g, Carubv10026261m.g, Carubv10026270m.g, Carubv10026272m.g, Carubv10026288m.g, Carubv10026289m.g, Carubv10026306m.g, Carubv10026314m.g, Carubv10026372m.g, Carubv10026414m.g, Carubv10026456m.g, Carubv10026509m.g, Carubv10026539m.g, Carubv10026540m.g, Carubv10026543m.g,
Carubv10026564m.g, Carubv10026566m.g, Carubv10026620m.g, Carubv10026671m.g, Carubv10026679m.g, Carubv10026681m.g, Carubv10026700m.g, Carubv10026708m.g, Carubv10026798m.g, Carubv10026818m.g, Carubv10026831m.g, Carubv10026838m.g, Carubv10026884m.g, Carubv10026947m.g, Carubv10026960m.g, Carubv10026974m.g, Carubv10026992m.g, Carubv10027003m.g, Carubv10027021m.g, Carubv10027046m.g, Carubv10027069m.g, Carubv10027070m.g, Carubv10027081m.g, Carubv10027089m.g, Carubv10027161m.g,
Carubv10027184m.g, Carubv10027202m.g, Carubv10027216m.g, Carubv10027226m.g, Carubv10027243m.g, Carubv10027252m.g, Carubv10027279m.g, Carubv10027290m.g, Carubv10027314m.g, Carubv10027334m.g, Carubv10027344m.g, Carubv10027353m.g, Carubv10027507m.g, Carubv10027555m.g, Carubv10027573m.g, Carubv10027583m.g, Carubv10027621m.g, Carubv10027633m.g, Carubv10027640m.g, Carubv10027657m.g, Carubv10027703m.g, Carubv10027704m.g, Carubv10027727m.g, Carubv10027752m.g, Carubv10027758m.g,
Carubv10027800m.g, Carubv10027824m.g, Carubv10027834m.g, Carubv10027873m.g, Carubv10027890m.g, Carubv10027896m.g, Carubv10027942m.g, Carubv10027943m.g, Carubv10027955m.g, Carubv10027964m.g, Carubv10027970m.g, Carubv10027980m.g, Carubv10027995m.g, Carubv10028029m.g, Carubv10028054m.g, Carubv10028073m.g, Carubv10028121m.g, Carubv10028138m.g, Carubv10028143m.g, Carubv10028172m.g, Carubv10028203m.g, Carubv10028217m.g, Carubv10028225m.g, Carubv10028227m.g, Carubv10028249m.g,
Carubv10028261m.g, Carubv10028282m.g, Carubv10028313m.g, Carubv10028318m.g, Carubv10028328m.g, Carubv10028330m.g, Carubv10028354m.g, Carubv10028379m.g, Carubv10028385m.g, Carubv10028458m.g, Carubv10028477m.g, Carubv10028484m.g, Carubv10028571m.g, Carubv10028602m.g, Carubv10028613m.g, Carubv10028629m.g, Carubv10028646m.g, Carubv10028649m.g

Regulon: Carubv10028209m.g targets
